FMN biosynthesis in Campylobacter upsaliensis

Class: Cofactor biosynthesis. Proteins placed by automatic annotation (unreviewed entries).

Sub-pathway: FMN from riboflavin (ATP route)
Step 1 of 1: riboflavin kinase (EC 2.7.1.26); FAD synthase (EC 2.7.7.2). Genes: CT510_03255 (A0A5L8V3I9)
  riboflavin + ATP = FMN + ADP + H(+) [RHEA:14357]
  FMN + ATP + H(+) = FAD + diphosphate [RHEA:17237]
